One subsystem of AGORA2 Coprococcus comes ERR1022290, a genome-scale metabolic model of Coprococcus comes ERR1022290, version 2.01: 15 reactions and 20 genes.

1. aldehyde dehydrogenase (aminoacetaldehyde, nad[c]), EC 1.2.1.3
   Aminoacetaldehyde + Water + Nicotinamide adenine dinucleotide <-> Glycine + 2 proton + Nicotinamide adenine dinucleotide - reduced  (cytosol)
   Genes: ERR1022290.contigs.RAST.CDS.2298
   MetaNetX MNXR27865

2. acetate kinase, EC 2.7.2.1
   Acetate + ATP <-> Acetyl phosphate + ADP  (cytosol)
   Genes: ERR1022290.contigs.RAST.CDS.261
   MetaNetX MNXR390

3. phosphotransacetylase, EC 2.3.1.8
   Acetyl-CoA + hydrogenphosphate <-> Acetyl phosphate + Coenzyme A  (cytosol)
   Genes: ERR1022290.contigs.RAST.CDS.419
   MetaNetX MNXR4502

4. alcohol dehydrogenase (glycerol), EC 1.1.1.1
   D-Glyceraldehyde + proton + Nicotinamide adenine dinucleotide - reduced <-> Glycerol + Nicotinamide adenine dinucleotide  (cytosol)
   Genes: ERR1022290.contigs.RAST.CDS.1309 or ERR1022290.contigs.RAST.CDS.2666
   MetaNetX MNXR68334

5. alcohol dehydrogenase (butanol), EC 1.1.1.-
   butanol + Nicotinamide adenine dinucleotide <-> Butanal + proton + Nicotinamide adenine dinucleotide - reduced  (cytosol)
   Genes: (ERR1022290.contigs.RAST.CDS.1086 or ERR1022290.contigs.RAST.CDS.397 or ERR1022290.contigs.RAST.CDS.1136) and unknown gene
   MetaNetX MNXR15352

6. D-Lactate Dehydrogenase, EC 1.1.1.28
   D-lactate + Nicotinamide adenine dinucleotide <-> proton + Nicotinamide adenine dinucleotide - reduced + Pyruvate  (cytosol)
   Rhea 16372; KEGG R00704; MetaNetX MNXR101037

7. pyruvate formate lyase, EC 2.3.1.54
   Coenzyme A + Pyruvate -> Acetyl-CoA + Formate  (cytosol)
   Genes: (ERR1022290.contigs.RAST.CDS.1972 or ERR1022290.contigs.RAST.CDS.2978) or (ERR1022290.contigs.RAST.CDS.1973 or ERR1022290.contigs.RAST.CDS.2980)
   MetaNetX MNXR4175

8. Acetyl-CoA:carbon-dioxide ligase (ADP-forming), EC 6.4.1.2
   Acetyl-CoA + Carboxybiotin-carboxyl-carrier protein -> Holocarboxylase (biotin covalent bound to Lys residue of apoC) + Malonyl-CoA  (cytosol)
   Genes: (ERR1022290.contigs.RAST.CDS.2829 or ERR1022290.contigs.RAST.CDS.304) and ERR1022290.contigs.RAST.CDS.2829
   MetaNetX MNXR48676

9. Pyruvate-flavodoxin oxidoreductase (EC 1.2.7.-), EC 1.2.7.1
   Acetyl-CoA + Carbon dioxide + Reduced ferredoxin <-> Coenzyme A + Oxidized ferredoxin + proton + Pyruvate  (cytosol)
   Genes: ERR1022290.contigs.RAST.CDS.3029
   MetaNetX MNXR84837

10. L-Lactate dehydrogenase, irreversible
   2 Ferricytochrome c + L-lactate -> 2 Ferrocytochrome C + 2 proton + Pyruvate  (cytosol)
   Genes: ERR1022290.contigs.RAST.CDS.2571 or ERR1022290.contigs.RAST.CDS.100

11. L-Lactate dehydrogenase (ubiquinone), EC 1.1.2.3
   L-lactate + Ubiquinone-8 -> Pyruvate + Ubiquinol-8  (cytosol)
   Genes: ERR1022290.contigs.RAST.CDS.2571 or ERR1022290.contigs.RAST.CDS.100
   MetaNetX MNXR55668

12. L-Lactate dehydrogenase (menaquinone), EC 1.1.2.3
   L-lactate + Menaquinone 8 -> Menaquinol 8 + Pyruvate  (cytosol)
   Genes: ERR1022290.contigs.RAST.CDS.100 or ERR1022290.contigs.RAST.CDS.2571
   MetaNetX MNXR69304

13. Malic Enzyme (NADP), EC 1.1.1.40
   L-malate + Nicotinamide adenine dinucleotide phosphate -> Carbon dioxide + Nicotinamide adenine dinucleotide phosphate - reduced + Pyruvate  (cytosol)
   Genes: ERR1022290.contigs.RAST.CDS.1300
   Rhea 18256; KEGG R00216; MetaNetX MNXR101443

14. Methylglyoxal Synthase, EC 4.2.3.3
   Dihydroxyacetone phosphate -> methylglyoxal + hydrogenphosphate  (cytosol)
   Genes: ERR1022290.contigs.RAST.CDS.1801
   Rhea 17940; KEGG R01016; MetaNetX MNXR101551

15. Lactoylglutathione Lyase, EC 4.4.1.5
   Reduced glutathione + methylglyoxal -> (R)-S-lactoylglutathionate(1-)  (cytosol)
   Genes: ERR1022290.contigs.RAST.CDS.2314
   Rhea 19072; KEGG R02530; MetaNetX MNXR100355

Genes: ERR1022290.contigs.RAST.CDS.2298, ERR1022290.contigs.RAST.CDS.2829, ERR1022290.contigs.RAST.CDS.304, ERR1022290.contigs.RAST.CDS.261, ERR1022290.contigs.RAST.CDS.1309, ERR1022290.contigs.RAST.CDS.2666, ERR1022290.contigs.RAST.CDS.1086, ERR1022290.contigs.RAST.CDS.397, ERR1022290.contigs.RAST.CDS.1136, ERR1022290.contigs.RAST.CDS.2314, ERR1022290.contigs.RAST.CDS.2571, ERR1022290.contigs.RAST.CDS.100, ERR1022290.contigs.RAST.CDS.1300, ERR1022290.contigs.RAST.CDS.1801, ERR1022290.contigs.RAST.CDS.1972, ERR1022290.contigs.RAST.CDS.2978, ERR1022290.contigs.RAST.CDS.1973, ERR1022290.contigs.RAST.CDS.2980, ERR1022290.contigs.RAST.CDS.3029, ERR1022290.contigs.RAST.CDS.419

Subsystem: Pyruvate metabolism